EMBL GEMs Haemophilus haemoglobinophilus CCUG 3714: Transport, Outer Membrane
Organism: Haemophilus haemoglobinophilus CCUG 3714
14 reactions and 4 genes.
The model file names no subsystems; reactions are grouped by the subsystem or pathway that their identifiers have in BiGG, VMH, KEGG or MetaCyc, so a group may be only a fragment of its pathway.

- 3-Oxoadipate [extracellular space] <-> 3-Oxoadipate [periplasm]. 3OXOADPt LPAREN ex RPAREN, no gene assigned.
- N-Acetylneuraminate [extracellular space] <-> N-Acetylneuraminate [periplasm]. N-acetylneuraminate transport via diffusion (extracellular to periplasm), encoded by WP_078218628.1.
- Dodecanoate (n-C12:0) [extracellular space] -> Dodecanoate (n-C12:0) [periplasm]. Fatty acid (dodecanoate) transport via facilitated irreversible diffusion (extracellular to periplasm), encoded by WP_078218030.1.
- Fe-enterobactin [extracellular space] + H+ [periplasm] -> H+ [cytosol] + Fe-enterobactin [periplasm]. Fe-enterobactin transport via ton system (extracellular), no gene assigned.
- Guanine [extracellular space] <-> Guanine [periplasm]. Guanine transport via diffusion (extracellular to periplasm), encoded by WP_078218318.1.
- Hexadecanoate (n-C16:0) [extracellular space] -> Hexadecanoate (n-C16:0) [periplasm]. Hexadecanoate transport via facilitated irreversible diffusion (extracellular to periplasm), encoded by WP_078218030.1.
- Hexadecenoate (n-C16:1) [extracellular space] -> Hexadecenoate (n-C16:1) [periplasm]. Hexadecenoate transport via facilitated irreversible diffusion (extracellular to periplasm), encoded by WP_078218030.1.
- 4-Hydroxyphenylacetate [extracellular space] <-> 4-Hydroxyphenylacetate [periplasm]. 4-hydroxyphenylacetate transport via diffusion (extracellular to periplasm), encoded by WP_078218628.1 or WP_078219478.1.
- Octadecanoate (n-C18:0) [extracellular space] -> Octadecanoate (n-C18:0) [periplasm]. Octadecanoate transport via facilitated irreversible diffusion (extracellular to periplasm), encoded by WP_078218030.1.
- Octadecenoate (n-C18:1) [extracellular space] -> Octadecenoate (n-C18:1) [periplasm]. Octadecenoate (n-C18:1) transport via facilitated irreversible diffusion (extracellular to periplasm), encoded by WP_078218030.1.
- Protoheme [periplasm] -> Protoheme [extracellular space]. Protoheme transport irreversible out via diffusion (periplasm to extracellular), no gene assigned.
- Toluene [extracellular space] <-> Toluene [periplasm]. Toluene  outer membrane porin transport, encoded by WP_078218318.1.
- Tetradecanoate (n-C14:0) [extracellular space] -> Tetradecanoate (n-C14:0) [periplasm]. Tetradecanoate transport via facilitated irreversible diffusion (extracellular to periplasm), encoded by WP_078218030.1.
- Tetradecenoate (n-C14:1) [extracellular space] -> Tetradecenoate (n-C14:1) [periplasm]. Tetradecenoate transport via facilitated irreversible diffusion (extracellular to periplasm), encoded by WP_078218030.1.

Genes: WP_078218628.1, WP_078218030.1, WP_078218318.1, WP_078219478.1